One subsystem of AGORA2 Staphylococcus aureus ST228 18412, a genome-scale metabolic model of Staphylococcus aureus ST228 18412, version 2.01: 67 reactions and 30 genes.

reaction | equation | compartment | EC | gene rule | PMID
2,3-Cyclic UMP 3-nucleotidohydrolase | 2,3-cyclic UMP(1-) + H2O → 3-UMP(2-) + H+ | cytosol | 3.1.4.16 | Staphylococcus_aureus_ST228_18412__.RAST.CDS.891 or Staphylococcus_aureus_ST228_18412__.RAST.CDS.115 | -
2,3-Cyclic CMP 3-nucleotidohydrolase | 2,3-Cyclic CMP + H2O → 3-cmp + H+ | cytosol | 3.1.4.16 | Staphylococcus_aureus_ST228_18412__.RAST.CDS.115 or Staphylococcus_aureus_ST228_18412__.RAST.CDS.891 | -
2,3-Cyclic AMP 3-nucleotidohydrolase | 2,3-Cyclic AMP + H2O → 3-AMP(2-) + H+ | cytosol | 3.1.4.16 | Staphylococcus_aureus_ST228_18412__.RAST.CDS.891 or Staphylococcus_aureus_ST228_18412__.RAST.CDS.115 | -
2,3-Cyclic GMP 3-nucleotidohydrolase | 2,3-Cyclic GMP + H2O → 3-GMP + H+ | cytosol | 3.1.4.16 | Staphylococcus_aureus_ST228_18412__.RAST.CDS.115 or Staphylococcus_aureus_ST228_18412__.RAST.CDS.891 | -
Adenylate Kinase | AMP + ATP ⇌ 2 ADP | cytosol | 2.7.4.3 | 1075082.3.2069_17.peg | -
adenylate kinase (Inorganic triphosphate) | AMP + triphosphate(5-) ⇌ ADP + Diphosphate | cytosol | 2.7.4.3 | Staphylococcus_aureus_ST228_18412__.RAST.CDS.2082 | -
Adentylate Kinase (GTP) | AMP + GTP ⇌ ADP + GDP | cytosol | 2.7.4.10, 2.7.4.4 | 1075082.3.2069_17.peg | -
Adenylate Cyclase | ATP → 3,5-cyclic AMP(1-) + Diphosphate | cytosol | 4.6.1.1 | Staphylococcus_aureus_ST228_18412__.RAST.CDS.870 or Staphylococcus_aureus_ST228_18412__.RAST.CDS.870 | -
ADPribose Diphosphatase | ADPribose + H2O → AMP + 2 H+ + alpha-D-Ribose 5-phosphate | cytosol | 3.6.1.13 | Staphylococcus_aureus_ST228_18412__.RAST.CDS.1374 | -
3, 5-Bisphosphate Nucleotidase | H2O + adenosine 3,5-bismonophosphate(4-) → AMP + phosphate | cytosol | 3.1.3.7, 3.1.3.97 | - | -
ATPcytidine 5-Phosphotransferase | ATP + Cytidine → ADP + CMP + H+ | cytosol | 2.7.1.213, 2.7.1.48 | Staphylococcus_aureus_ST228_18412__.RAST.CDS.1486 | -
cytidine kinase (GTP) | Cytidine + GTP → CMP + GDP + H+ | cytosol | 2.7.1.213, 2.7.1.48 | Staphylococcus_aureus_ST228_18412__.RAST.CDS.1486 | -
Cytidylate Kinase (CMP) | ATP + CMP ⇌ ADP + CDP | cytosol | 2.7.4.14, 2.7.4.25 | Staphylococcus_aureus_ST228_18412__.RAST.CDS.1350 | -
adenylate kinase (CTP) | AMP + CTP ⇌ ADP + CDP | cytosol | - | 1075082.3.2069_17.peg | -
Nucleoside-Diphosphate Kinase (ATP:CDP) | ATP + CDP ⇌ ADP + CTP | cytosol | 2.7.4.6 | Staphylococcus_aureus_ST228_18412__.RAST.CDS.1342 | -
ribonucleoside-triphosphate reductase (CTP) | CTP + Reduced thioredoxin → dCTP + H2O + Oxidized thioredoxin | cytosol | 1.17.4.2 | Staphylococcus_aureus_ST228_18412__.RAST.CDS.2476 | -
adenylate kinase (dCTP) | AMP + dCTP ⇌ ADP + dCDP | cytosol | - | 1075082.3.2069_17.peg | -
Cytidylate Kinase (dCMP) | ATP + dCMP ⇌ ADP + dCDP | cytosol | 2.7.4.13, 2.7.4.14, 2.7.4.25 | Staphylococcus_aureus_ST228_18412__.RAST.CDS.1350 | -
Nucleoside-Diphosphate Kinase (ATP:dCDP) | ATP + dCDP ⇌ ADP + dCTP | cytosol | 2.7.4.6 | Staphylococcus_aureus_ST228_18412__.RAST.CDS.1342 | -
Ribonucleoside-Diphosphate Reductase (CDP) | CDP + Reduced thioredoxin → dCDP + H2O + Oxidized thioredoxin | cytosol | 1.17.4.1 | Staphylococcus_aureus_ST228_18412__.RAST.CDS.681 and Staphylococcus_aureus_ST228_18412__.RAST.CDS.683 and Staphylococcus_aureus_ST228_18412__.RAST.CDS.682 | -
Deoxyuridine Kinase (ATP:Deoxyuridine) | ATP + Deoxyuridine → ADP + dUMP + H+ | cytosol | 2.7.1.145, 2.7.1.21 | Staphylococcus_aureus_ST228_18412__.RAST.CDS.1965 | -
Thymidylate Synthase | dUMP + 5,10-Methylenetetrahydrofolate → 7,8-Dihydrofolate + dTMP | cytosol | 2.1.1.45 | 1075082.3.1294_20.peg | -
DTMP Kinase | ATP + dTMP → ADP + dTDP | cytosol | 2.7.4.12, 2.7.4.13, 2.7.4.9 | Staphylococcus_aureus_ST228_18412__.RAST.CDS.431 | -
adenylate kinase (dTTP) | AMP + dTTP ⇌ ADP + dTDP | cytosol | - | 1075082.3.2069_17.peg | -
Nucleoside-Diphosphate Kinase (ATP:dTDP) | ATP + dTDP ⇌ ADP + dTTP | cytosol | 2.7.4.6 | Staphylococcus_aureus_ST228_18412__.RAST.CDS.1342 | -
Deoxyuridine Phosphorylase | Deoxyuridine + phosphate ⇌ 2-Deoxy-D-ribose 1-phosphate + uracil | cytosol | 2.4.2.1, 2.4.2.2, 2.4.2.3, 2.4.2.4 | (Staphylococcus_aureus_ST228_18412__.RAST.CDS.106 or Staphylococcus_aureus_ST228_18412__.RAST.CDS.1984) or Staphylococcus_aureus_ST228_18412__.RAST.CDS.1982 | -
Inosine hydrolase | H2O + Inosine → Hypoxanthine + D-ribose | cytosol | 3.2.2.8 | Staphylococcus_aureus_ST228_18412__.RAST.CDS.213 | -
Nucleoside-Diphosphate Kinase (ATP:GDP) | ATP + GDP ⇌ ADP + GTP | cytosol | 2.7.4.6 | Staphylococcus_aureus_ST228_18412__.RAST.CDS.1342 | -
Nucleoside-Diphosphate Kinase (ATP:UDP) | ATP + UDP ⇌ ADP + UTP | cytosol | 2.7.4.6 | 1075082.3.1334_16.peg | -
CTP Synthase (NH3) | ATP + Ammonium + UTP → ADP + CTP + 2 H+ + phosphate | cytosol | 6.3.4.2 | Staphylococcus_aureus_ST228_18412__.RAST.CDS.1973 | -
UTPcytidine 5-phosphotransferase | Cytidine + UTP → CMP + H+ + UDP | cytosol | 2.7.1.48 | Staphylococcus_aureus_ST228_18412__.RAST.CDS.1486 | -
ribonucleoside-triphosphate reductase (UTP) | Reduced thioredoxin + UTP → dUTP + H2O + Oxidized thioredoxin | cytosol | 1.17.4.2 | Staphylococcus_aureus_ST228_18412__.RAST.CDS.2476 | -
adenylate kinase (dUTP) | AMP + dUTP ⇌ ADP + dUDP | cytosol | - | 1075082.3.2069_17.peg | -
Nucleoside-Diphosphate Kinase (ATP:dUDP) | ATP + dUDP ⇌ ADP + dUTP | cytosol | 2.7.4.6 | Staphylococcus_aureus_ST228_18412__.RAST.CDS.1342 | -
Uridine triphosphate:AMP phosphotransferase | AMP + UTP ⇌ ADP + UDP | cytosol | 2.7.4.10 | 1075082.3.2069_17.peg | -
5-Nucleotidase (AMP) | AMP + H2O → Adenosine + phosphate | cytosol | 3.1.3.5 | Staphylococcus_aureus_ST228_18412__.RAST.CDS.23 | -
Purine-Nucleoside Phosphorylase (Adenosine) | Adenosine + phosphate ⇌ Adenine + alpha-D-Ribose 1-phosphate | cytosol | 2.4.2.1 | Staphylococcus_aureus_ST228_18412__.RAST.CDS.1984 or Staphylococcus_aureus_ST228_18412__.RAST.CDS.106 | -
Purine-Nucleoside Phosphorylase (Xanthosine) | phosphate + xanthosine ⇌ alpha-D-Ribose 1-phosphate + Xanthine | cytosol | 2.4.2.-, 2.4.2.1 | Staphylococcus_aureus_ST228_18412__.RAST.CDS.106 or Staphylococcus_aureus_ST228_18412__.RAST.CDS.1984 | -
Ribonucleoside-Diphosphate Reductase (ADP) | ADP + Reduced thioredoxin → dADP + H2O + Oxidized thioredoxin | cytosol | 1.17.4.1 | Staphylococcus_aureus_ST228_18412__.RAST.CDS.681 and Staphylococcus_aureus_ST228_18412__.RAST.CDS.683 and Staphylococcus_aureus_ST228_18412__.RAST.CDS.682 | -
adenylate kinase (dATP) | AMP + dATP ⇌ ADP + dADP | cytosol | - | 1075082.3.2069_17.peg | -
guanylate kinase (GMPdATP) | dATP + GMP ⇌ dADP + GDP | cytosol | 2.7.4.8 | Staphylococcus_aureus_ST228_18412__.RAST.CDS.1079 | -
Nucleoside-Diphosphate Kinase (ATP:dADP) | ATP + dADP ⇌ ADP + dATP | cytosol | 2.7.4.6 | Staphylococcus_aureus_ST228_18412__.RAST.CDS.1342 | -
ATP:AMP Phosphotransferase Ec:2.7.4.11 | ATP + dAMP(2-) ⇌ ADP + dADP | cytosol | 2.7.4.11 | Staphylococcus_aureus_ST228_18412__.RAST.CDS.2082 | -
Ribonucleoside-Diphosphate Reductase (GDP) | GDP + Reduced thioredoxin → dGDP + H2O + Oxidized thioredoxin | cytosol | 1.17.4.1 | Staphylococcus_aureus_ST228_18412__.RAST.CDS.681 and Staphylococcus_aureus_ST228_18412__.RAST.CDS.683 and Staphylococcus_aureus_ST228_18412__.RAST.CDS.682 | -
adenylate kinase (dGTP) | AMP + dGTP ⇌ ADP + dGDP | cytosol | - | 1075082.3.2069_17.peg | -
Deoxyguanylate Kinase (dGMP:ATP) | ATP + dGMP ⇌ ADP + dGDP | cytosol | 2.7.4.12, 2.7.4.13, 2.7.4.8 | Staphylococcus_aureus_ST228_18412__.RAST.CDS.1079 | -
Nucleoside-Diphosphate Kinase (ATP:dGDP) | ATP + dGDP ⇌ ADP + dGTP | cytosol | 2.7.4.6 | Staphylococcus_aureus_ST228_18412__.RAST.CDS.1342 | -
Ribonucleoside-Diphosphate Reductase (UDP) | Reduced thioredoxin + UDP → dUDP + H2O + Oxidized thioredoxin | cytosol | 1.17.4.1 | Staphylococcus_aureus_ST228_18412__.RAST.CDS.681 and Staphylococcus_aureus_ST228_18412__.RAST.CDS.682 and Staphylococcus_aureus_ST228_18412__.RAST.CDS.683 | -
ribonucleoside-triphosphate reductase (ATP) | ATP + Reduced thioredoxin → dATP + H2O + Oxidized thioredoxin | cytosol | 1.17.4.2 | Staphylococcus_aureus_ST228_18412__.RAST.CDS.2476 | -
ribonucleoside-triphosphate reductase (GTP) | GTP + Reduced thioredoxin → dGTP + H2O + Oxidized thioredoxin | cytosol | 1.17.4.2 | Staphylococcus_aureus_ST228_18412__.RAST.CDS.2476 | -
Thymidine Kinase (ATP:Thymidine) | ATP + Thymidine → ADP + dTMP + H+ | cytosol | 2.7.1.145, 2.7.1.21 | Staphylococcus_aureus_ST228_18412__.RAST.CDS.1965 | -
uridylate kinase (UMP) | ATP + UMP → ADP + UDP | cytosol | 2.7.4.22 | - | -
Adenylosuccinate Synthase | L-aspartate + GTP + IMP → N6-(1,2-Dicarboxyethyl)-AMP + GDP + 2 H+ + phosphate | cytosol | 6.3.4.4 | 1075082.3.17.peg | -
ITPcytidine 5-phosphotransferase | Cytidine + ITP(3-) → CMP + H+ + IDP(3-) | cytosol | 2.7.4.14 | Staphylococcus_aureus_ST228_18412__.RAST.CDS.1350 | -
Nucleoside-Diphosphate Kinase (ATP:IDP) | ATP + IDP(3-) ⇌ ADP + ITP(3-) | cytosol | 2.7.4.6 | Staphylococcus_aureus_ST228_18412__.RAST.CDS.1342 | -
Deoxyadenosine Kinase | ATP + 2-deoxyadenosine → ADP + dAMP(2-) + H+ | cytosol | 2.7.1.145, 2.7.1.74, 2.7.1.76 | (Staphylococcus_aureus_ST228_18412__.RAST.CDS.508 or Staphylococcus_aureus_ST228_18412__.RAST.CDS.507) and (Staphylococcus_aureus_ST228_18412__.RAST.CDS.508 or Staphylococcus_aureus_ST228_18412__.RAST.CDS.507) | -
5-Nucleotidase (dAMP) | dAMP(2-) + H2O → 2-deoxyadenosine + phosphate | cytosol | 3.1.3.5, 3.1.3.89 | Staphylococcus_aureus_ST228_18412__.RAST.CDS.23 | -
Guanylate Kinase (GMP:ATP) | ATP + GMP ⇌ ADP + GDP | cytosol | 2.7.4.8 | Staphylococcus_aureus_ST228_18412__.RAST.CDS.1079 | -
GMP Reductase | GMP + 2 H+ + NADPH → IMP + NADP+ + Ammonium | cytosol | 1.7.1.7 | 1075082.3.1206.peg | -
IMP Dehydrogenase | H2O + IMP + NAD+ → H+ + NADH + Xanthosine 5-phosphate | cytosol | 1.1.1.205 | 1075082.3.358_21.peg | -
GMP Synthase | ATP + L-glutamine + H2O + Xanthosine 5-phosphate → AMP + L-glutamate + GMP + 2 H+ + Diphosphate | cytosol | 6.3.5.2 | 1075082.3.357_17.peg | -
5-Nucleotidase (GMP) | GMP + H2O → Guanosine + phosphate | cytosol | 3.1.3.5 | Staphylococcus_aureus_ST228_18412__.RAST.CDS.23 | -
Guanosine ribohydrolase | Guanosine + H2O → Guanine + D-ribose | cytosol | 3.2.2.1 | Staphylococcus_aureus_ST228_18412__.RAST.CDS.213 | -
5-Nucleotidase (XMP) | H2O + Xanthosine 5-phosphate → phosphate + xanthosine | cytosol | 3.1.3.5 | Staphylococcus_aureus_ST228_18412__.RAST.CDS.23 | -
Xanthosine hydrolase | H2O + xanthosine → D-ribose + Xanthine | cytosol | 3.2.2.8 | Staphylococcus_aureus_ST228_18412__.RAST.CDS.213 | -
5-Nucleotidase (dGMP) | dGMP + H2O → Deoxyguanosine + phosphate | cytosol | 3.1.3.5, 3.1.3.89 | Staphylococcus_aureus_ST228_18412__.RAST.CDS.23 | -
ATP:Deoxyguanosine 5-Phosphotransferase | ATP + Deoxyguanosine → ADP + dGMP + H+ | cytosol | 2.7.1.113 | (Staphylococcus_aureus_ST228_18412__.RAST.CDS.508 or Staphylococcus_aureus_ST228_18412__.RAST.CDS.507) and (Staphylococcus_aureus_ST228_18412__.RAST.CDS.507 or Staphylococcus_aureus_ST228_18412__.RAST.CDS.508) | -

Subsystem: Nucleotide interconversion